Fatty acid degradation - Chryseobacterium bernardetii
KEGG pathway cben00071
Organism: Chryseobacterium bernardetii (Prokaryotes > Bacteria > Bacteroidota > Chryseobacterium)
Projected from a reference pathway through KEGG orthologs, so not all of it need apply to this organism.
Class: Metabolism > Lipid metabolism

## Reactions
  (S)-3-Hydroxyhexadecanoyl-CoA <=> 3-Oxopalmitoyl-CoA. (S)-3-Hydroxyhexadecanoyl-CoA + NAD+ <=> 3-Oxopalmitoyl-CoA + NADH + H+ (R04737, EC 1.1.1.35). Catalysed by 3-hydroxyacyl-CoA dehydrogenase: EG339_17250.
  3-Oxopalmitoyl-CoA <=> Tetradecanoyl-CoA + Acetyl-CoA. Tetradecanoyl-CoA + Acetyl-CoA <=> CoA + 3-Oxopalmitoyl-CoA (R03991, EC 2.3.1.16). Catalysed by acetyl-CoA acyltransferase: EG339_17240.
  (S)-3-Hydroxytetradecanoyl-CoA <=> 3-Oxotetradecanoyl-CoA. (S)-3-Hydroxytetradecanoyl-CoA + NAD+ <=> 3-Oxotetradecanoyl-CoA + NADH (R04739, EC 1.1.1.35). Catalysed by 3-hydroxyacyl-CoA dehydrogenase: EG339_17250.
  3-Oxotetradecanoyl-CoA <=> Lauroyl-CoA + Acetyl-CoA. Lauroyl-CoA + Acetyl-CoA <=> CoA + 3-Oxotetradecanoyl-CoA (R03858, EC 2.3.1.16). Catalysed by acetyl-CoA acyltransferase: EG339_17240.
  (S)-3-Hydroxydodecanoyl-CoA <=> 3-Oxododecanoyl-CoA. (S)-3-Hydroxydodecanoyl-CoA + NAD+ <=> 3-Oxododecanoyl-CoA + NADH + H+ (R04741, EC 1.1.1.35). Catalysed by 3-hydroxyacyl-CoA dehydrogenase: EG339_17250.
  3-Oxododecanoyl-CoA <=> Decanoyl-CoA + Acetyl-CoA. Decanoyl-CoA + Acetyl-CoA <=> CoA + 3-Oxododecanoyl-CoA (R04742, EC 2.3.1.16). Catalysed by acetyl-CoA acyltransferase: EG339_17240.
  (S)-Hydroxydecanoyl-CoA <=> 3-Oxodecanoyl-CoA. (S)-Hydroxydecanoyl-CoA + NAD+ <=> 3-Oxodecanoyl-CoA + NADH + H+ (R04743, EC 1.1.1.35). Catalysed by 3-hydroxyacyl-CoA dehydrogenase: EG339_17250.
  3-Oxodecanoyl-CoA <=> Octanoyl-CoA + Acetyl-CoA. Octanoyl-CoA + Acetyl-CoA <=> CoA + 3-Oxodecanoyl-CoA (R03778, EC 2.3.1.16). Catalysed by acetyl-CoA acyltransferase: EG339_17240.
  (S)-3-Hydroxyoctanoyl-CoA <=> 3-Oxooctanoyl-CoA. (S)-3-Hydroxyoctanoyl-CoA + NAD+ <=> 3-Oxooctanoyl-CoA + NADH + H+ (R04745, EC 1.1.1.35). Catalysed by 3-hydroxyacyl-CoA dehydrogenase: EG339_17250.
  3-Oxooctanoyl-CoA <=> Hexanoyl-CoA + Acetyl-CoA. Hexanoyl-CoA + Acetyl-CoA <=> CoA + 3-Oxooctanoyl-CoA (R04747, EC 2.3.1.16). Catalysed by acetyl-CoA acyltransferase: EG339_17240.
  (S)-Hydroxyhexanoyl-CoA <=> 3-Oxohexanoyl-CoA. (S)-Hydroxyhexanoyl-CoA + NAD+ <=> 3-Oxohexanoyl-CoA + NADH + H+ (R04748, EC 1.1.1.35). Catalysed by 3-hydroxyacyl-CoA dehydrogenase: EG339_17250.
  3-Oxohexanoyl-CoA <=> Butanoyl-CoA + Acetyl-CoA. Acetyl-CoA + Butanoyl-CoA <=> CoA + 3-Oxohexanoyl-CoA (R01177, EC 2.3.1.16, 2.3.1.9). Catalysed by acetyl-CoA C-acetyltransferase: EG339_06720, EG339_16870, EG339_18985; acetyl-CoA acyltransferase: EG339_17240.
  (S)-3-Hydroxybutanoyl-CoA <=> Acetoacetyl-CoA. (S)-3-Hydroxybutanoyl-CoA + NAD+ <=> Acetoacetyl-CoA + NADH + H+ (R01975, EC 1.1.1.35). Catalysed by 3-hydroxyacyl-CoA dehydrogenase: EG339_17250.
  Acetoacetyl-CoA <=> Acetyl-CoA. 2 Acetyl-CoA <=> CoA + Acetoacetyl-CoA (R00238, EC 2.3.1.16, 2.3.1.9). Catalysed by acetyl-CoA C-acetyltransferase: EG339_06720, EG339_16870, EG339_18985; acetyl-CoA acyltransferase: EG339_17240.
  Hexadecanoic acid <=> Palmitoyl-CoA. ATP + Hexadecanoic acid + CoA <=> AMP + Palmitoyl-CoA + Diphosphate (R01280, EC 6.2.1.3). Catalysed by long-chain-fatty-acid---CoA ligase: EG339_13675, EG339_22835.
  Glutaryl-CoA => Crotonoyl-CoA. Glutaryl-CoA + FAD <=> FADH2 + Crotonoyl-CoA + CO2 (R02487, EC 1.3.8.6). Catalysed by glutaryl-CoA dehydrogenase: EG339_04480, EG339_16530.
  Primary alcohol <=> Aldehyde. Primary alcohol + NAD+ <=> Aldehyde + NADH + H+ (R00623, EC 1.1.1.1). Catalysed by alcohol dehydrogenase, propanol-preferring: adhP (EG339_23275).
  Aldehyde <=> Fatty acid. Aldehyde + NAD+ + H2O <=> Fatty acid + NADH + H+ (R00631, EC 1.2.1.3). Catalysed by aldehyde dehydrogenase (NAD+): EG339_19210.

## Other genes on the map
  EG339_10530: NADP-dependent oxidoreductase

## Modules complete in this genome
  beta-Oxidation, acyl-CoA synthesis (M00086)
